A KEGG organism pathway
Organism: Gimesia algae (Prokaryotes > Bacteria > Planctomycetota > Gimesia)
Derived from the reference map by orthology, which does not show that the pathway is active here.
Only part of this genome's gene assignments is listed here.

Reaction sequence 1:
Step 1: L-Aspartate => Iminoaspartate. L-Aspartate + Oxygen <=> Iminoaspartate + Hydrogen peroxide (R00481, EC 1.4.3.16). Catalysed by L-aspartate oxidase: nadB (Pan161_56340).
Step 2: Iminoaspartate => Quinolinate. Quinolinate + 2 H2O + Orthophosphate <=> Iminoaspartate + Glycerone phosphate (R04292, EC 2.5.1.72). Catalysed by quinolinate synthase: nadA (Pan161_05660).
Step 3: Quinolinate => Nicotinate D-ribonucleotide. Nicotinate D-ribonucleotide + Diphosphate + CO2 <=> Quinolinate + 5-Phospho-alpha-D-ribose 1-diphosphate (R03348, EC 2.4.2.19). Catalysed by nicotinate-nucleotide pyrophosphorylase (carboxylating): nadC (Pan161_28310).
Step 4: Nicotinate D-ribonucleotide <=> Deamino-NAD+. ATP + Nicotinate D-ribonucleotide <=> Diphosphate + Deamino-NAD+ (R03005, EC 2.7.7.18). Catalysed by nicotinate-nucleotide adenylyltransferase: nadD (Pan161_45200).
Step 5: Deamino-NAD+ => NAD+. ATP + Deamino-NAD+ + Ammonia <=> AMP + Diphosphate + NAD+ (R00189, EC 6.3.1.5). Catalysed by NAD+ synthase: nadE_3 (Pan161_48180). Alternatively: ATP + Deamino-NAD+ + L-Glutamine + H2O <=> AMP + Diphosphate + NAD+ + L-Glutamate (R00257, EC 6.3.5.1). Catalysed by NAD+ synthase (glutamine-hydrolysing): nadE_1 (Pan161_30650), nadE_2 (Pan161_46830).

Further reactions:
  Succinate semialdehyde => Succinate. Succinate semialdehyde + NAD+ + H2O <=> Succinate + NADH + H+ (R00713, EC 1.2.1.16). Catalysed by succinate-semialdehyde dehydrogenase / glutarate-semialdehyde dehydrogenase: gabD1 (Pan161_41960).
  Succinate semialdehyde => Succinate. Succinate semialdehyde + NADP+ + H2O <=> Succinate + NADPH + H+ (R00714, EC 1.2.1.16, 1.2.1.79). Catalysed by succinate-semialdehyde dehydrogenase / glutarate-semialdehyde dehydrogenase: gabD1.
  Nicotinate D-ribonucleotide <=> Nicotinate. Nicotinate D-ribonucleotide + Diphosphate + ADP + Orthophosphate <=> Nicotinate + 5-Phospho-alpha-D-ribose 1-diphosphate + ATP + H2O + H+ (R01724, EC 6.3.4.21). Catalysed by nicotinate phosphoribosyltransferase: pncB2 (Pan161_46840).
  Nicotinate D-ribonucleotide => Nicotinate D-ribonucleoside. Nicotinate D-ribonucleotide + H2O <=> Nicotinate D-ribonucleoside + Orthophosphate (R03346, EC 3.1.3.5). Catalysed by 5'-nucleotidase: yutF (Pan161_41110); 5'/3'-nucleotidase: surE (Pan161_40330).
  Nicotinate D-ribonucleoside <=> Nicotinate. Nicotinate D-ribonucleoside + Orthophosphate <=> Nicotinate + alpha-D-Ribose 1-phosphate + H+ (R02295, EC 2.4.2.1). Catalysed by purine-nucleoside phosphorylase: punA (Pan161_17440).
  Deamino-NAD+ => Nicotinate D-ribonucleotide. Deamino-NAD+ + H2O <=> AMP + Nicotinate D-ribonucleotide (R03004, EC 3.6.1.9). Catalysed by nucleoside triphosphate diphosphatase: mazG (Pan161_54650).
  NAD+ => Nicotinamide D-ribonucleotide. NAD+ + H2O <=> AMP + Nicotinamide D-ribonucleotide (R00103, EC 3.6.1.9). Catalysed by nucleoside triphosphate diphosphatase: mazG.
  Nicotinamide D-ribonucleotide <=> NAD+. ATP + Nicotinamide D-ribonucleotide <=> Diphosphate + NAD+ (R00137, EC 2.7.7.18). Catalysed by nicotinate-nucleotide adenylyltransferase: nadD.
  NAD+ => NADP+. ATP + NAD+ <=> ADP + NADP+ (R00104, EC 2.7.1.23). Catalysed by NAD+ kinase: ppnK (Pan161_06090).
  NAD+ <=> NADP+. NADPH + NAD+ <=> NADP+ + NADH (R00112, EC 1.6.1.1). Catalysed by NAD(P) transhydrogenase: sthA_1 (Pan161_22920), sthA_2 (Pan161_51500).
  NAD+ => Nicotinamide. NAD+ + Histone N6-acetyl-L-lysine + H2O <=> Nicotinamide + Histone-L-lysine + O-Acetyl-ADP-ribose + H+ (R10633, EC 2.3.1.286). Catalysed by NAD-dependent protein deacetylase/lipoamidase: cobB (Pan161_16190).
  NAD+ => Nicotinamide. NAD+ + Protein N6-acetyl-L-lysine + H2O <=> Nicotinamide + Protein lysine + O-Acetyl-ADP-ribose + H+ (R10634, EC 2.3.1.286). Catalysed by NAD-dependent protein deacetylase/lipoamidase: cobB.
  Nicotinamide D-ribonucleotide => Nicotinamide-beta-riboside. Nicotinamide D-ribonucleotide + H2O <=> Nicotinamide-beta-riboside + Orthophosphate (R02323, EC 3.1.3.5). Catalysed by 5'-nucleotidase: yutF; 5'/3'-nucleotidase: surE.
  Nicotinamide-beta-riboside <=> Nicotinamide. Nicotinamide-beta-riboside + Orthophosphate <=> Nicotinamide + alpha-D-Ribose 1-phosphate (R02294, EC 2.4.2.1). Catalysed by purine-nucleoside phosphorylase: punA.

This pathway is Nicotinate and nicotinamide metabolism - Gimesia algae.
KEGG pathway gax00760
Class: Metabolism > Metabolism of cofactors and vitamins

Modules complete in this genome:
  NAD biosynthesis, aspartate => quinolinate => NAD (M00115)
